Organism: Sphingorhabdus lacus. Proteins placed by automatic annotation (unreviewed entries).

Member: magnesium-protoporphyrin IX monomethyl ester (oxidative) cyclase (EC 1.14.13.81). Genes: acsF (EUU25_10395, A0A6I6L8N9)
  Mg-protoporphyrin IX 13-monomethyl ester + 3 NADPH + 3 O2 + 2 H(+) = 3,8-divinyl protochlorophyllide a + 3 NADP(+) + 5 H2O [RHEA:33235]
Member: 3,8-divinyl protochlorophyllide a 8-vinyl-reductase (NADPH) (EC 1.3.1.75). Genes: EUU25_10420 (A0A6I6LA64)
  protochlorophyllide a + NADP(+) = 3,8-divinyl protochlorophyllide a + NADPH + H(+) [RHEA:48884]

Pathway: chlorophyll biosynthesis (porphyrin-containing compound metabolism) in Sphingorhabdus lacus.
